# Glycosphingolipid biosynthesis - ganglio series - Apium graveolens (celery)
KEGG pathway agrv00604
Organism: Apium graveolens (celery) (Eukaryotes > Plants > Eudicots > Parsley family)
Derived from the reference map by orthology, which does not show that the pathway is active here.
Only part of this genome's gene assignments is listed here.
Class: Metabolism > Glycan biosynthesis and metabolism

Reactions
* GM1 => GM2. GM1 + H2O <=> GM2 + D-Galactose (R06010, EC 3.2.1.23). Catalysed by beta-galactosidase: 141701931.
